EMBL GEMs bacterium 2013Arg42i 2013Ark11: Polyprenyl Metabolism
Organism: bacterium 2013Arg42i 2013Ark11
3 reactions and 2 genes.
The model file names no subsystems; reactions are grouped by the subsystem or pathway that their identifiers have in BiGG, VMH, KEGG or MetaCyc, so a group may be only a fragment of its pathway.

- Farnesyl diphosphate + 7 Isopentenyl diphosphate -> 7 Diphosphate + All trans Decaprenyl diphosphate in the cytosol. Decaprenyl synthase (EC 2.5.1.91), encoded by WP_092343110.1.
- Isopentenyl diphosphate + All trans Decaprenyl diphosphate -> Diphosphate + Undecaprenyl diphosphate in the cytosol. Undecaprenyl-diphosphate synthase, encoded by WP_092343110.1.
- 2-C-methyl-D-erythritol 2,4-cyclodiphosphate + H+ -> 1-hydroxy-2-methyl-2-(E)-butenyl 4-diphosphate + H2O in the cytosol. 2C-methyl-D-erythritol 2,4 cyclodiphosphate dehydratase, encoded by WP_092343051.1.

Genes: WP_092343110.1, WP_092343051.1